Clusters of the STRING functional association network
Organism: Achromobacter denitrificans

Phosphorelay signal transduction system: OLU10222.1, OLU10066.1, OLU09831.1, OLU09832.1, OLU09534.1, OLU09536.1, OLU09380.1, OLU09381.1, OLU09149.1, OLU09046.1, OLU08990.1, OLU08991.1, ompR, OLU08598.1, OLU08532.1, BVK87_10920, OLU08336.1, OLU08351.1, OLU08342.1, OLU07685.1, OLU07686.1, OLU07551.1, OLU07541.1, OLU07542.1, OLU07306.1, OLU07307.1, OLU07257.1, OLU07215.1, rppH, OLU06737.1, ompR-2, OLU06507.1, OLU06537.1, phoB, phoR, OLU06375.1, OLU06376.1, OLU05753.1, OLU05754.1, OLU04448.1, OLU04449.1, OLU03276.1, OLU03277.1, OLU02352.1, OLU02353.1, OLU01737.1, OLU01738.1, OLU00994.1, OLU00176.1, OLT99544.1, OLT99545.1, OLT99546.1, OLT99547.1, OLT98678.1, OLT98679.1
Two-component regulatory system, and His Kinase A (phosphoacceptor) domain: OLU10222.1, OLU10066.1, OLU09380.1, OLU09381.1, OLU08991.1, ompR, OLU08598.1, OLU08532.1, BVK87_10920, OLU08336.1, OLU08351.1, OLU08342.1, OLU07685.1, OLU07686.1, OLU07551.1, OLU07541.1, OLU07542.1, OLU07257.1, OLU07215.1, rppH, OLU06737.1, ompR-2, phoB, phoR, OLU06375.1, OLU06376.1, OLU05753.1, OLU05754.1, OLU03276.1, OLU03277.1, OLU01737.1, OLU01738.1, OLU00176.1, OLT99544.1, OLT99545.1, OLT99546.1, OLT99547.1, OLT98678.1, OLT98679.1
Two-component regulatory system, and His Kinase A (phosphoacceptor) domain: OLU10222.1, OLU10066.1, OLU09380.1, OLU09381.1, OLU08991.1, ompR, OLU08598.1, OLU08532.1, BVK87_10920, OLU08336.1, OLU08351.1, OLU08342.1, OLU07685.1, OLU07686.1, OLU07551.1, OLU07541.1, OLU07542.1, OLU06737.1, ompR-2, phoB, phoR, OLU06375.1, OLU06376.1, OLU05753.1, OLU05754.1, OLU03276.1, OLU03277.1, OLU01737.1, OLU01738.1, OLU00176.1, OLT98678.1, OLT98679.1
Two-component regulatory system, and His Kinase A (phosphoacceptor) domain: OLU10222.1, OLU10066.1, OLU09380.1, OLU09381.1, OLU08991.1, OLU08598.1, OLU08532.1, BVK87_10920, OLU08336.1, OLU08351.1, OLU08342.1, OLU07685.1, OLU07686.1, phoB, phoR, OLU06375.1, OLU06376.1, OLU05753.1, OLU05754.1, OLU03276.1, OLU03277.1, OLU01737.1, OLU01738.1, OLU00176.1, OLT98678.1, OLT98679.1
Transcriptional regulatory protein, C terminal, and His Kinase A (phosphoacceptor) domain: OLU10222.1, OLU10066.1, OLU09380.1, OLU09381.1, OLU08991.1, OLU08598.1, OLU08532.1, BVK87_10920, OLU08336.1, OLU07685.1, OLU07686.1, phoB, phoR, OLU06375.1, OLU06376.1, OLU05753.1, OLU05754.1, OLU01737.1, OLU01738.1, OLU00176.1
Transcriptional regulatory protein, C terminal, and His Kinase A (phosphoacceptor) domain: OLU10222.1, OLU10066.1, OLU09380.1, OLU09381.1, OLU08991.1, OLU08598.1, OLU08532.1, phoB, phoR, OLU06375.1, OLU06376.1, OLU01737.1, OLU01738.1, OLU00176.1
His Kinase A (phosphoacceptor) domain, and Transcriptional regulatory protein, C terminal: OLU09380.1, OLU09381.1, OLU08991.1, OLU08598.1, OLU08532.1, OLU00176.1
Mostly uncharacterized, incl. Ami_2, and mRNA processing: recO, rnc, lepB, lepA, OLU09649.1, OLU09713.1, OLU09650.1, rpoE, OLU09652.1, maf, OLU09661.1, OLU09662.1
Mixed, incl. mRNA processing, and Positive regulation of translation: recO, rnc, lepB, lepA, OLU09649.1
Helix_turn_helix, Lux Regulon, and Histidine kinase: OLU09831.1, OLU09832.1, OLU09534.1, OLU09536.1, OLU09149.1, OLU09046.1, OLU08990.1, OLU07306.1, OLU07307.1, OLU06507.1, OLU06537.1, OLU04448.1, OLU04449.1, OLU02352.1, OLU02353.1, OLU00994.1
Transcription regulator LuxR, C-terminal, and Histidine kinase: OLU09831.1, OLU09832.1, OLU09534.1, OLU09536.1, OLU07306.1, OLU07307.1, OLU06507.1, OLU06537.1, OLU04448.1, OLU04449.1, OLU00994.1
Transcription regulator LuxR, C-terminal, and 7TM diverse intracellular signalling: OLU09831.1, OLU09832.1, OLU09534.1, OLU09536.1, OLU06507.1, OLU00994.1
Helix_turn_helix, cAMP Regulatory protein: OLU08808.1, OLU08075.1, OLU07423.1, OLU07315.1, OLU03892.1, OLU02832.1, OLU01749.1
Mixed, incl. Citrate transporter, and Acetoacetyl-CoA reductase: OLU08830.1, OLU08831.1, OLU08832.1, OLU08833.1, phbB
Mixed, incl. Carbamoyl-phosphate synthetase large subunit-like, ATP-binding domain, and Extrinsic component of cytoplasmic side of plasma membrane: OLU02425.1, OLU02426.1, OLU02427.1, OLU02428.1, OLU02429.1
Domain in cystathionine beta-synthase and other proteins., and Helix_turn_helix, Lux Regulon: OLT99645.1, OLT99646.1, OLT99647.1, OLT99648.1, OLT99649.1
Regulation of organelle assembly, and Cell morphogenesis: OLU05781.1, OLU05785.1, OLU05188.1, flhD, flhC
P-type ion transporter activity, and Domain present in phytochromes and cGMP-specific phosphodiesterases.: kdpE, OLU09933.1, kdpC, kdpB, kdpA, kdpF
Mixed, incl. Protein secretion by the type III secretion system, and Bacterial secretion system: OLU08668.1, BVK87_17520, OLU06967.1, OLU06968.1, OLU00024.1, OLU00025.1, OLU00026.1, OLU00027.1, OLU00028.1, OLU00029.1, OLU00030.1, OLU00031.1, OLU00032.1, OLU00033.1, OLU00034.1, OLU00035.1, OLU00036.1, OLU00037.1, OLU00038.1, OLU00039.1, OLU00040.1, OLT99653.1, OLT99156.1, OLT99151.1, OLT99152.1, OLT99153.1, OLT99154.1, OLT99155.1, OLT98760.1, OLT98761.1, SsaR, OLT98763.1, OLT98764.1, OLT98765.1, OLT98709.1, OLT98710.1, FliI, OLT98712.1, OLT98713.1
Mixed, incl. Protein secretion by the type III secretion system, and Bacterial secretion system: OLU08668.1, BVK87_17520, OLU06967.1, OLU06968.1, OLU00024.1, OLU00025.1, OLU00026.1, OLU00027.1, OLU00028.1, OLU00029.1, OLU00030.1, OLU00031.1, OLU00033.1, OLU00035.1, OLU00036.1, OLU00037.1, OLU00038.1, OLU00039.1, OLU00040.1, OLT99653.1, OLT99156.1, OLT99151.1, OLT99152.1, OLT99153.1, OLT99154.1, OLT99155.1, OLT98761.1, SsaR, OLT98763.1, OLT98764.1, OLT98765.1, OLT98710.1, FliI, OLT98712.1
Mixed, incl. Protein secretion by the type III secretion system, and Bacterial secretion system: OLU06968.1, OLU00024.1, OLU00025.1, OLU00026.1, OLU00027.1, OLU00028.1, OLU00029.1, OLU00030.1, OLU00031.1, OLU00033.1, OLU00035.1, OLU00036.1, OLU00037.1, OLU00038.1, OLU00039.1, OLU00040.1, OLT99151.1, OLT99152.1, OLT99153.1, OLT99154.1, OLT99155.1, OLT98761.1, SsaR, OLT98763.1, OLT98764.1, OLT98765.1, OLT98710.1, FliI, OLT98712.1
Mixed, incl. Protein secretion by the type III secretion system, and Response to host: OLU00024.1, OLU00025.1, OLU00026.1, OLU00027.1, OLU00028.1, OLU00029.1, OLU00030.1, OLU00031.1, OLU00033.1, OLU00035.1, OLU00036.1, OLU00037.1, OLU00038.1, OLU00039.1, OLU00040.1, OLT99154.1, OLT98761.1, SsaR, OLT98763.1, OLT98764.1, OLT98765.1, OLT98710.1, FliI, OLT98712.1
Mixed, incl. Protein secretion by the type III secretion system, and Tetratricopeptide-like helical domain superfamily: OLU00024.1, OLU00025.1, OLU00026.1, OLU00027.1, OLU00028.1, OLU00029.1, OLU00030.1, OLU00033.1, OLU00035.1, OLU00036.1, OLU00037.1, OLU00038.1, OLU00040.1
Mixed, incl. Tetratricopeptide repeat, and Secretory protein of YscJ/FliF family: OLU00024.1, OLU00025.1, OLU00026.1, OLU00027.1, OLU00028.1, OLU00029.1, OLU00030.1
Protein secretion by the type III secretion system, and Tetratricopeptide-like helical domain superfamily: OLU00035.1, OLU00036.1, OLU00037.1, OLU00038.1, OLU00040.1
Response to host, and Protein secretion by the type III secretion system: OLU00039.1, OLT99154.1, OLT98761.1, SsaR, OLT98763.1, OLT98764.1, OLT98765.1, OLT98710.1, FliI, OLT98712.1
Mixed, incl. FliP family, and Bacterial export protein family 3: OLT98761.1, SsaR, OLT98763.1, OLT98764.1, OLT98765.1
Catalytic activity, acting on DNA, and Horizontal gene transfer: dnaA, OLU10224.1, gyrB, OLU10145.1, ruvB, ruvA, ruvC, OLU09862.1, dusB, OLU09636.1, ligA, OLU09467.1, uvrB, lexA, gyrA, OLU09200.1, OLU09249.1, uvrA, recQ, radA, dnaG, DnaE, OLU08284.1, OLU08245.1, OLU08095.1, dprA, OLU08002.1, dnaE2, OLU07609.1, OLU07488.1, dinB, uvrC, ssb, uvrA-2, rep, priA, OLU06679.1, recG, OLU06681.1, OLU06620.1, OLU06621.1, OLU06555.1, holB, dnaX, OLU05741.1, parE, OLU04510.1, parC, OLU04524.1, recX, recA, OLU03298.1, OLU02881.1, imuA, polA, OLU00292.1, OLT99762.1, OLT98946.1, OLT98947.1, pcnB
Catalytic activity, acting on DNA, and Horizontal gene transfer: dnaA, OLU10224.1, gyrB, OLU10145.1, ruvB, ruvA, ruvC, OLU09862.1, dusB, OLU09636.1, ligA, OLU09467.1, uvrB, lexA, gyrA, OLU09200.1, OLU09249.1, uvrA, recQ, radA, dnaG, DnaE, OLU08284.1, OLU08245.1, OLU08095.1, dprA, OLU08002.1, dnaE2, OLU07609.1, OLU07488.1, dinB, uvrC, ssb, uvrA-2, rep, priA, OLU06620.1, OLU06621.1, OLU06555.1, holB, dnaX, OLU05741.1, recX, recA, OLU03298.1, OLU02881.1, imuA, polA, OLU00292.1, OLT99762.1
DNA replication, and DNA repair complex: dnaA, OLU10224.1, gyrB, OLU10145.1, OLU09636.1, ligA, uvrB, lexA, gyrA, OLU09200.1, OLU09249.1, uvrA, recQ, radA, dnaG, DnaE, OLU08284.1, OLU08245.1, OLU08095.1, dnaE2, OLU07609.1, OLU07488.1, dinB, uvrC, ssb, uvrA-2, rep, priA, OLU06620.1, OLU06621.1, holB, dnaX, recX, recA, OLU03298.1, OLU02881.1, imuA, polA, OLU00292.1
Mixed, incl. Peptidyl-serine acetylation, and ABC-transporter extension domain: OLU07725.1, OLU07742.1, OLU07726.1, OLU07727.1, OLU07728.1, OLU07729.1, OLU07730.1
Mixed, incl. DNA-templated DNA replication, and SOS response: dnaA, OLU10224.1, gyrB, OLU10145.1, ligA, uvrB, lexA, gyrA, OLU09200.1, OLU09249.1, uvrA, recQ, radA, dnaG, OLU08284.1, OLU08245.1, dinB, uvrC, uvrA-2, rep, OLU06620.1, OLU06621.1, holB, recX, recA, OLU03298.1, OLU02881.1, polA, OLU00292.1
Mixed, incl. CsbD-like, and Cell-cell signaling: OLU10152.1, OLU10153.1, OLU10154.1, OLU08401.1, OLU03413.1
Mixed, incl. Damaged DNA binding, and DNA polymerase complex: OLU10224.1, OLU10145.1, lexA, OLU09249.1, recQ, radA, OLU08284.1, OLU08245.1, dinB, OLU06620.1, OLU06621.1, holB, recX, recA, OLU02881.1, polA
Mixed, incl. DNA polymerase complex, and Mismatch repair: OLU10224.1, OLU10145.1, OLU09249.1, recQ, OLU08284.1, OLU08245.1, OLU06620.1, OLU06621.1, holB, OLU02881.1, polA
Mixed, incl. Protein of unknown function (DUF1501), and Protein of unknown function (DUF1800): OLU08368.1, OLU08369.1, OLU08370.1, OLU08371.1, OLU08372.1, OLU08373.1, OLU08374.1, OLU08375.1, OLU08305.1, OLU03902.1, OLU03903.1
Mixed, incl. Glucose / Sorbosone dehydrogenase, and Signal transduction histidine kinase-related protein, C-terminal: OLU08371.1, OLU08372.1, OLU08373.1, OLU08374.1, OLU08375.1
Protein of unknown function (DUF1501), and Protein of unknown function (DUF1800): OLU08368.1, OLU08369.1, OLU08305.1, OLU03902.1, OLU03903.1
DNA polymerase complex, and DEAD_2: OLU10224.1, OLU09249.1, holB, OLU02881.1, polA
Mixed, incl. Voltage-gated channel activity, and Oligopeptide transport: clcB, OLU08648.1, OLU08686.1, OLU07911.1, OLU07912.1, OLU07913.1, OLU07914.1, OLU07942.1, OLU06566.1, OLU02830.1, OLU02831.1
